Path2Models BMID000000140652: Fatty acid biosynthesis
Organism: Dickeya zeae (strain Ech1591)
44 reactions and 20 genes.
The model assigns no subsystems; reactions are grouped by the KEGG pathway of their KEGG reaction, so a group may be only a fragment of its pathway. Arrows are two-way because the pipeline did not curate directions.

1. R07765, EC 1.3.1.93
   H(+) + NADH(2-) + (2E)-Octadecenoyl-[acp] ⇌ Octadecanoyl-[acyl-carrier protein] + NAD(+)  (intracellular)
   Genes: fabI
   KEGG R07765

2. Hexadecanoyl-[acyl-carrier protein]:malonyl-CoA C-acyltransferase(decarboxylating, oxoacyl- and enoyl-reducing), EC 1.3.1.9, 2.3.1.86
   H(+) + NADH(2-) + trans-Hexadec-2-enoyl-[acp] ⇌ NAD(+) + palmitoyl-[acyl-carrier protein]  (intracellular)
   Genes: fabI
   KEGG R04969

3. R07762, EC 2.3.1.179, 2.3.1.199, 2.3.1.41
   CO(2) + 3-Oxostearoyl-[acp] + holo-[acyl-carrier protein] ⇌ carboxyacetyl-[acyl-carrier protein] + palmitoyl-[acyl-carrier protein]  (intracellular)
   Genes: fabF or fabF or fabB
   KEGG R07762

4. Hexadecanoyl-[acyl-carrier protein:malonyl-CoA C-acyltransferase(decarboxylating, oxoacyl- and enoyl-reducing and thioester-hydrolysing), EC 1.3.1.10, 2.3.1.85
   H(+) + trans-Hexadec-2-enoyl-[acp] + NADPH ⇌ NADP(+) + palmitoyl-[acyl-carrier protein]  (intracellular)
   Genes: fabI
   KEGG R04970

5. R07763, EC 1.1.1.100
   H(+) + 3-Oxostearoyl-[acp] + NADPH ⇌ 3-Hydroxyoctadecanoyl-[acp] + NADP(+)  (intracellular)
   Genes: fabG or DD1591_RS14065
   KEGG R07763

6. R07764, EC 4.2.1.134
   H2O + (2E)-Octadecenoyl-[acp] ⇌ 3-Hydroxyoctadecanoyl-[acp]  (intracellular)
   Genes: fabZ
   KEGG R07764

7. (3R)-3-Hydroxypalmitoyl-[acyl-carrier-protein]:NADP+ oxidoreductase, EC 1.1.1.100, 2.3.1.85, 2.3.1.86
   H(+) + 3-oxopalmitoyl-[acyl-carrier protein] + NADPH ⇌ (3R)-3-Hydroxypalmitoyl-[acyl-carrier protein] + NADP(+)  (intracellular)
   Genes: fabG or DD1591_RS14065
   KEGG R04543

8. (3R)-3-Hydroxypalmitoyl-[acyl-carrier-protein] hydro-lyase, EC 2.3.1.85, 2.3.1.86, 4.2.1.59, 4.2.1.61
   H2O + trans-Hexadec-2-enoyl-[acp] ⇌ (3R)-3-Hydroxypalmitoyl-[acyl-carrier protein]  (intracellular)
   Genes: fabA or fabZ
   KEGG R04544

9. (3R)-3-Hydroxytetradecanoyl-[acyl-carrier-protein]:NADP+ oxidoreductase, EC 1.1.1.100, 2.3.1.85, 2.3.1.86
   H(+) + 3-Oxotetradecanoyl-[acp] + NADPH ⇌ (3R)-3-Hydroxytetradecanoyl-[acyl-carrier protein] + NADP(+)  (intracellular)
   Genes: fabG or DD1591_RS14065
   KEGG R04566

10. (3R)-3-Hydroxypalmitoyl-[acyl-carrier-protein] hydro-lyase, EC 2.3.1.85, 2.3.1.86, 4.2.1.59, 4.2.1.61
   H2O + trans-Tetradec-2-enoyl-[acp] ⇌ (3R)-3-Hydroxytetradecanoyl-[acyl-carrier protein]  (intracellular)
   Genes: fabA or fabZ
   KEGG R04568

11. (3R)-3-Hydroxydodecanoyl-[acyl-carrier-protein]:NADP+ oxidoreductase, EC 1.1.1.100, 2.3.1.85, 2.3.1.86
   H(+) + 3-Oxododecanoyl-[acp] + NADPH ⇌ (R)-3-Hydroxydodecanoyl-[acp] + NADP(+)  (intracellular)
   Genes: fabG or DD1591_RS14065
   KEGG R04964

12. (3R)-3-Hydroxybutanoyl-[acyl-carrier-protein] hydro-lyase, EC 2.3.1.85, 2.3.1.86, 4.2.1.58, 4.2.1.59, 4.2.1.60, 4.2.1.61
   H2O + trans-Dodec-2-enoyl-[acp] ⇌ (R)-3-Hydroxydodecanoyl-[acp]  (intracellular)
   Genes: fabA or fabZ
   KEGG R04965

13. (3R)-3-Hydroxydecanoyl-[acyl-carrier-protein]:NADP+ oxidoreductase, EC 1.1.1.100, 2.3.1.85, 2.3.1.86
   H(+) + 3-Oxodecanoyl-[acp] + NADPH ⇌ (3R)-3-Hydroxydecanoyl-[acyl-carrier protein] + NADP(+)  (intracellular)
   Genes: fabG or DD1591_RS14065
   KEGG R04534

14. (3R)-3-Hydroxybutanoyl-[acyl-carrier-protein] hydro-lyase, EC 2.3.1.85, 2.3.1.86, 4.2.1.58, 4.2.1.59, 4.2.1.60, 4.2.1.61
   H2O + trans-Dec-2-enoyl-[acp] ⇌ (3R)-3-Hydroxydecanoyl-[acyl-carrier protein]  (intracellular)
   Genes: fabA or fabZ
   KEGG R04535

15. (3R)-3-Hydroxyoctanoyl-[acyl-carrier-protein]:NADP+ oxidoreductase, EC 1.1.1.100, 2.3.1.85, 2.3.1.86
   H(+) + 3-Oxooctanoyl-[acp] + NADPH ⇌ (3R)-3-Hydroxyoctanoyl-[acyl-carrier protein] + NADP(+)  (intracellular)
   Genes: fabG or DD1591_RS14065
   KEGG R04536

16. (3R)-3-Hydroxybutanoyl-[acyl-carrier-protein] hydro-lyase, EC 2.3.1.85, 2.3.1.86, 4.2.1.58, 4.2.1.59, 4.2.1.61
   H2O + trans-Oct-2-enoyl-[acp] ⇌ (3R)-3-Hydroxyoctanoyl-[acyl-carrier protein]  (intracellular)
   Genes: fabA or fabZ
   KEGG R04537

17. (3R)-3-Hydroxyhexanoyl-[acyl-carrier-protein]:NADP+ oxidoreductase, EC 1.1.1.100, 2.3.1.85, 2.3.1.86
   H(+) + 3-Oxohexanoyl-[acp] + NADPH ⇌ (R)-3-Hydroxyhexanoyl-[acp] + NADP(+)  (intracellular)
   Genes: fabG or DD1591_RS14065
   KEGG R04953

18. (3R)-3-Hydroxybutanoyl-[acyl-carrier-protein] hydro-lyase, EC 2.3.1.85, 2.3.1.86, 4.2.1.58, 4.2.1.59
   H2O + trans-Hex-2-enoyl-[acp] ⇌ (R)-3-Hydroxyhexanoyl-[acp]  (intracellular)
   Genes: fabA or fabZ
   KEGG R04954

19. (3R)-3-Hydroxybutanoyl-[acyl-carrier protein]:NADP+ oxidoreductase, EC 1.1.1.100, 2.3.1.85, 2.3.1.86
   H(+) + acetoacetyl-[acyl-carrier protein] + NADPH ⇌ NADP(+) + (3R)-3-Hydroxybutanoyl-[acyl-carrier protein]  (intracellular)
   Genes: fabG or DD1591_RS14065
   KEGG R04533

20. (3R)-3-Hydroxybutanoyl-[acyl-carrier-protein] hydro-lyase, EC 4.2.1.58, 4.2.1.59
   H2O + But-2-enoyl-[acyl-carrier protein] ⇌ (3R)-3-Hydroxybutanoyl-[acyl-carrier protein]  (intracellular)
   Genes: fabA or fabZ
   KEGG R04428

21. Tetradecanoyl-[acyl-carrier protein]:malonyl-CoA C-acyltransferase(decarboxylating, oxoacyl- and enoyl-reducing and thioester-hydrolysing), EC 1.3.1.10, 2.3.1.85
   H(+) + trans-Tetradec-2-enoyl-[acp] + NADPH ⇌ NADP(+) + myristoyl-[acyl-carrier protein]  (intracellular)
   Genes: fabI
   KEGG R04967

22. Tetradecanoyl-[acyl-carrier protein]:malonyl-[acyl-carrier-protein] C-acyltransferase (decarboxylating), EC 2.3.1.179, 2.3.1.180, 2.3.1.41, 2.3.1.85, 2.3.1.86
   CO(2) + 3-oxopalmitoyl-[acyl-carrier protein] + holo-[acyl-carrier protein] ⇌ carboxyacetyl-[acyl-carrier protein] + myristoyl-[acyl-carrier protein]  (intracellular)
   Genes: fabF or fabF or fabB
   KEGG R04968

23. Acyl-[acyl-carrier-protein]:malonyl-[acyl-carrier-protein] C-acyltransferase (decarboxylating), EC 2.3.1.179, 2.3.1.180, 2.3.1.41, 2.3.1.85, 2.3.1.86
   acetyl-[acyl-carrier protein] + carboxyacetyl-[acyl-carrier protein] ⇌ acetoacetyl-[acyl-carrier protein] + CO(2) + holo-[acyl-carrier protein]  (intracellular)
   Genes: DD1591_RS00430 or DD1591_RS00445 or DD1591_RS08125 or fabB or fabF or fabF
   KEGG R04355

24. acetyl-CoA:[acyl-carrier-protein] S-acetyltransferase, EC 2.3.1.179, 2.3.1.180, 2.3.1.38, 2.3.1.41, 2.3.1.85, 2.3.1.86
   CoA + acetyl-[acyl-carrier protein] ⇌ acetyl-CoA(4-) + holo-[acyl-carrier protein]  (intracellular)
   Genes: DD1591_RS00430 or DD1591_RS00445 or DD1591_RS08125
   KEGG R01624

25. dodecanoyl-[acyl-carrier-protein]:malonyl-[acyl-carrier-protein] C-acyltransferase (decarboxylating), EC 2.3.1.179, 2.3.1.180, 2.3.1.41, 2.3.1.85, 2.3.1.86
   CO(2) + 3-Oxotetradecanoyl-[acp] + holo-[acyl-carrier protein] ⇌ carboxyacetyl-[acyl-carrier protein] + a dodecanoyl-[acp]  (intracellular)
   Genes: fabF or fabF or fabB
   KEGG R04726

26. Dodecanoyl-[acyl-carrier protein]:malonyl-CoA C-acyltransferase(decarboxylating, oxoacyl- and enoyl-reducing), EC 1.3.1.9, 2.3.1.86
   H(+) + NADH(2-) + trans-Dodec-2-enoyl-[acp] ⇌ a dodecanoyl-[acp] + NAD(+)  (intracellular)
   Genes: fabI
   KEGG R04724

27. Dodecanoyl-[acyl-carrier protein]: malonyl-CoA C-acyltransferase(decarboxylating, oxoacyl- and enoyl-reducing and thioester-hydrolysing), EC 1.3.1.10, 2.3.1.85
   H(+) + trans-Dodec-2-enoyl-[acp] + NADPH ⇌ NADP(+) + a dodecanoyl-[acp]  (intracellular)
   Genes: fabI
   KEGG R04725

28. Dodecanoyl-[acyl-carrier-protein] hydrolase, EC 3.1.2.14, 3.1.2.21
   H2O + a dodecanoyl-[acp] ⇌ H(+) + laurate + holo-[acyl-carrier protein]  (intracellular)
   KEGG R04014

29. Decanoyl-[acyl-carrier protein]:malonyl-[acyl-carrier-protein] C-acyltransferase (decarboxylating), EC 2.3.1.179, 2.3.1.180, 2.3.1.41, 2.3.1.85, 2.3.1.86
   CO(2) + 3-Oxododecanoyl-[acp] + holo-[acyl-carrier protein] ⇌ decanoyl-[acyl-carrier protein] + carboxyacetyl-[acyl-carrier protein]  (intracellular)
   Genes: fabF or fabF or fabB
   KEGG R04963

30. Decanoyl-[acyl-carrier protein]:malonyl-CoA C-acyltransferase(decarboxylating, oxoacyl- and enoyl-reducing), EC 1.3.1.9, 2.3.1.86
   H(+) + NADH(2-) + trans-Dec-2-enoyl-[acp] ⇌ decanoyl-[acyl-carrier protein] + NAD(+)  (intracellular)
   Genes: fabI
   KEGG R04961

31. Decanoyl-[acyl-carrier protein]:malonyl-CoA C-acyltransferase(decarboxylating, oxoacyl- and enoyl-reducing and thioester-hydrolysing), EC 1.3.1.10, 2.3.1.85
   H(+) + trans-Dec-2-enoyl-[acp] + NADPH ⇌ decanoyl-[acyl-carrier protein] + NADP(+)  (intracellular)
   Genes: fabI
   KEGG R04962

32. Octanoyl-[acyl-carrier protein]:malonyl-CoA C-acyltransferase(decarboxylating, oxoacyl- and enoyl-reducing and thioester-hydrolysing), EC 1.3.1.10, 2.3.1.85
   H(+) + trans-Oct-2-enoyl-[acp] + NADPH ⇌ NADP(+) + octanoyl-[acyl-carrier protein]  (intracellular)
   Genes: fabI
   KEGG R04959

33. Hexanoyl-[acyl-carrier protein]:oxoacyl- and enoyl-reducing and thioester-hydrolysing), EC 1.3.1.10, 2.3.1.85
   H(+) + trans-Hex-2-enoyl-[acp] + NADPH ⇌ Hexanoyl-[acp] + NADP(+)  (intracellular)
   Genes: fabI
   KEGG R04956

34. hexanoyl-[acyl-carrier protein]:malonyl-[acyl-carrier-protein] C-acyltransferase (decarboxylating), EC 2.3.1.179, 2.3.1.180, 2.3.1.41, 2.3.1.85, 2.3.1.86
   CO(2) + 3-Oxooctanoyl-[acp] + holo-[acyl-carrier protein] ⇌ carboxyacetyl-[acyl-carrier protein] + Hexanoyl-[acp]  (intracellular)
   Genes: fabF or fabF or fabB
   KEGG R04957

35. Hexanoyl-[acyl-carrier protein]:malonyl-CoA C-acyltransferase(decarboxylating, oxoacyl- and enoyl-reducing), EC 1.3.1.9, 2.3.1.86
   H(+) + NADH(2-) + trans-Hex-2-enoyl-[acp] ⇌ Hexanoyl-[acp] + NAD(+)  (intracellular)
   Genes: fabI
   KEGG R04955

36. Tetradecanoyl-[acyl-carrier protein]:malonyl-CoA C-acyltransferase(decarboxylating, oxoacyl- and enoyl-reducing), EC 1.3.1.9, 2.3.1.86
   H(+) + NADH(2-) + trans-Tetradec-2-enoyl-[acp] ⇌ myristoyl-[acyl-carrier protein] + NAD(+)  (intracellular)
   Genes: fabI
   KEGG R04966

37. Octanoyl-[acyl-carrier protein]:malonyl-CoA C-acyltransferase(decarboxylating, oxoacyl- and enoyl-reducing), EC 1.3.1.9, 2.3.1.86
   H(+) + NADH(2-) + trans-Oct-2-enoyl-[acp] ⇌ NAD(+) + octanoyl-[acyl-carrier protein]  (intracellular)
   Genes: fabI
   KEGG R04958

38. Butyryl-[acyl-carrier protein]:malonyl-CoA C-acyltransferase(decarboxylating, oxoacyl- and enoyl-reducing), EC 1.3.1.9, 2.3.1.86
   H(+) + NADH(2-) + But-2-enoyl-[acyl-carrier protein] ⇌ Butyryl-[acp] + NAD(+)  (intracellular)
   Genes: fabI
   KEGG R04429

39. butyryl-[acyl-carrier protein]:malonyl-[acyl-carrier-protein] C-acyltransferase (decarboxylating), EC 2.3.1.179, 2.3.1.180, 2.3.1.41, 2.3.1.85, 2.3.1.86
   CO(2) + 3-Oxohexanoyl-[acp] + holo-[acyl-carrier protein] ⇌ carboxyacetyl-[acyl-carrier protein] + Butyryl-[acp]  (intracellular)
   Genes: fabF or fabF or fabB
   KEGG R04952

40. Butyryl-[acyl-carrier protein]:malonyl-CoA C-acyltransferase(decarboxylating, oxoacyl- and enoyl-reducing and thioester-hydrolysing), EC 1.3.1.10
   H(+) + But-2-enoyl-[acyl-carrier protein] + NADPH ⇌ Butyryl-[acp] + NADP(+)  (intracellular)
   Genes: fabI
   KEGG R04430

41. Octanoyl-[acyl-carrier protein]:malonyl-[acyl-carrier-protein] C-acyltransferase (decarboxylating), EC 2.3.1.179, 2.3.1.180, 2.3.1.41, 2.3.1.85, 2.3.1.86
   CO(2) + 3-Oxodecanoyl-[acp] + holo-[acyl-carrier protein] ⇌ carboxyacetyl-[acyl-carrier protein] + octanoyl-[acyl-carrier protein]  (intracellular)
   Genes: fabF or fabF or fabB
   KEGG R04960

42. Malonyl-CoA:[acyl-carrier-protein] S-malonyltransferase, EC 2.3.1.0, 2.3.1.39, 2.3.1.85, 2.3.1.86
   CoA + carboxyacetyl-[acyl-carrier protein] ⇌ malonyl-CoA(5-) + holo-[acyl-carrier protein]  (intracellular)
   Genes: fabD or mdcH
   KEGG R01626

43. Acetyl-CoA:carbon-dioxide ligase (ADP-forming), EC 6.4.1.2
   H(+) + malonyl-CoA(5-) + ADP + phosphate ⇌ acetyl-CoA(4-) + ATP + bicarbonate  (intracellular)
   Genes: accD or DD1591_RS12340 or accA or accB or accC
   KEGG R00742

44. Palmitate:CoA ligase (AMP-forming), EC 6.2.1.12, 6.2.1.3
   diphosphate(3-) + AMP + palmitoyl-CoA ⇌ palmitate + CoA + ATP  (intracellular)
   Genes: DD1591_RS02995 or fadD or MetaCyc_GJ85_4236_MONOMER
   KEGG R01280

Genes: fabI, fabZ, fabF, fabB, fabG, DD1591_RS14065, DD1591_RS00430, DD1591_RS00445, DD1591_RS08125, fabA, fabD, mdcH, DD1591_RS02995, fadD, MetaCyc_GJ85_4236_MONOMER, accD, DD1591_RS12340, accA, accB, accC